One subsystem of Path2Models BMID000000141079, a genome-scale metabolic model of Methanocella paludicola (strain DSM 17711 / JCM 13418 / NBRC 101707 / SANAE): 1 reaction and 1 gene.
The model assigns no subsystems; reactions are grouped by the KEGG pathway of their KEGG reaction, so a group may be only a fragment of its pathway. Arrows are two-way because the pipeline did not curate directions.

1. ATP:(R)-glycerate 3-phosphotransferase, EC 2.7.1.31
   H(+) + 3-phospho-D-glycerate + ADP ⇌ D-glycerate + ATP  (intracellular)
   Genes: MetaCyc_GI7G_2029_MONOMER
   KEGG R01514

Subsystem: Glycerolipid metabolism